A KEGG organism pathway
Organism: Canis lupus familiaris (dog) (Eukaryotes > Animals > Mammals > Carnivora)
Genes are placed on KEGG's reference pathway by orthology. The organism may not use every step.

Interactions and regulation (reference wiring, genes placed by orthology)
- Key: -> activation, -| inhibition, => induced expression, =| repressed expression, --- binding, -+- dissociation, ..> indirect effect, -/- lost interaction, ... state change.
- RSPO1 group (RSPO1, RSPO2, RSPO3, RSPO4) is linked to LGR4/LGR5/LGR6 (relation type not given)
- RSPO1 group -| RNF43; ZNRF3
- ZNRF3 -| FZD2 group (FZD2, FZD3, FZD4, FZD8, FZD6, FZD1, FZD7, FZD10, FZD9, 119863906 [FZD5_8])
- FZD2 group ..> DVL3/DVL2/DVL1
- DVL3/DVL2/DVL1 -| GSK3B
- DVL3/DVL2/DVL1 --- CSNK2A1/CSNK2A2/CSNK2B
- GSK3B --- FRAT1/106557930 [FRAT2]
- GSK3B -| CTNNB1 (phosphorylation)
- FRAT1/106557930 [FRAT2] --- DVL3/DVL2/DVL1
- CTNNB1 -> TCF7 group (TCF7, TCF7L1, TCF7L2, LEF1)
- TCF7 group => MYC; JUN; FOSL1; CCND1/CCND2/CCND3; PPARD; MMP7
- RNF43 -| FZD2 group
- PORCN -> WNT2B group (WNT2B, WNT2, WNT3, WNT3A, WNT4, WNT5A, WNT5B, WNT6, WNT7B, WNT7A, WNT8B, WNT8A, WNT9A, WNT9B, WNT10A, WNT10B, WNT11, WNT16, WNT1)
- WNT2B group -> FZD2 group; LRP6/LRP5
- LRP6/LRP5 --- FZD2 group
- CER1 -| WNT2B group
- NOTUM -| WNT2B group
- SERPINF1 -| LRP6/LRP5
- SFRP1 group (SFRP1, SFRP2, FRZB, SFRP4, SFRP5) -| WNT2B group; FZD2 group
- CXXC4 -| DVL3/DVL2/DVL1
- PRKACA/PRKACB --- PSEN1
- PRKACA/PRKACB -| GSK3B
- PRKACA/PRKACB phosphorylates CTNNB1
- PSEN1 -> CTNNB1
- CSNK1A1 --- AXIN1/AXIN2; CTNNB1
- AXIN1/AXIN2 --- CSNK1E; DVL3/DVL2/DVL1; GSK3B; APC/APC2; CTNNB1
- APC/APC2 --- CTNNB1; DVL3/DVL2/DVL1
- LZTS2 -| CTNNB1
- MAP3K7 phosphorylates NLK
- NLK -| TCF7 group (phosphorylation)
- CHD8 -| CTNNB1
- RUVBL1 --- TCF7 group; CTNNB1
- SMAD4 -> TCF7 group
- CREBBP/EP300 --- TCF7 group
- WIF1 -| WNT2B group
- DKK1/DKK2/DKK4 -| LRP6/LRP5
- SOST -| LRP6/LRP5
- BAMBI -> LRP6/LRP5; FZD2 group (binding/association)
- BAMBI -> DVL3/DVL2/DVL1
- APCDD1/APCDD1L -| WNT2B group; LRP6/LRP5
- NKD1/NKD2 -> DVL3/DVL2/DVL1
- NKD1/NKD2 -| DVL3/DVL2/DVL1
- DVL3/DVL2/DVL1 ..> RAC1/RAC2/RAC3
- DVL3/DVL2/DVL1 --- VANGL1/VANGL2; PRICKLE2 group (PRICKLE2, PRICKLE1, PRICKLE4, PRICKLE3)
- PRICKLE2 group --- VANGL1/VANGL2
- RAC1/RAC2/RAC3 -> MAPK8/MAPK10/MAPK9
- SENP2 -| DVL3/DVL2/DVL1
- TP53 ..> SIAH1
- SIAH1 --- CACYBP; CTNNB1
- CACYBP --- SKP1/111090648 [SKP1]
- SKP1/111090648 [SKP1] --- TBL1XR1/TBL1X
- TBL1XR1/TBL1X --- APC/APC2
- TBL1XR1/TBL1X ubiquitinates CTNNB1
- APC/APC2 --- SKP1/111090648 [SKP1]
- FBXW11/BTRC ubiquitinates CTNNB1
- FBXW11/BTRC --- SKP1/111090648 [SKP1]
- SKP1/111090648 [SKP1] --- CUL1
- CUL1 --- RBX1
- MCC -| CCAR2
- CCAR2 -| SIRT1
- SIRT1 -| CTNNB1
- SOX17 -| TCF7 group
- CTBP2 -| TCF7 group
- TLE7 group (TLE7, TLE2, TLE3, TLE1, TLE4, TLE6) -| TCF7 group
- CTNND2 -| TCF7 group
- RHOA ..> MAPK8/MAPK10/MAPK9
- RHOA -+- DAAM2/DAAM1
- RHOA -> ROCK2
- DAAM2/DAAM1 --- DVL3/DVL2/DVL1
- WNT11 -> FZD2 group
- FZD2 group --- GPC4; ROR1/ROR2; RYK
- INVS --- DVL3/DVL2/DVL1
- WNT5A/WNT5B -> FZD2 group
- FZD2 group ..> PLCB4 group (PLCB4, PLCB1, PLCB3, PLCB2)
- PLCB4 group is linked to CAMK2G group (CAMK2G, CAMK2D, CAMK2A, CAMK2B), PPP3CC group (PPP3CC, PPP3CA, PPP3CB, PPP3R1, PPP3R2) and PRKCA/PRKCB/PRKCG via Calcium cation
- PPP3CC group dephosphorylates NFATC1 group (NFATC1, NFATC2, NFATC3, NFATC4)

Genes
- PORCN (480903): protein-serine O-palmitoleoyltransferase porcupine isoform X1 [K00181; EC 2.3.1.250]
- WNT1 (486560): proto-oncogene Wnt-1 [K03209]
- WNT2B (483220): protein Wnt-2b [K00182]
- WNT2 (612141): protein Wnt-2 [K00182]
- WNT3 (609107): proto-oncogene Wnt-3 [K00312]
- WNT3A (482208): protein Wnt-3a [K00312]
- WNT4 (612367): protein Wnt-4 isoform X1 [K00408]
- WNT5A (484721): protein Wnt-5a precursor [K00444]
- WNT5B (486756): protein Wnt-5b [K00444]
- WNT6 (488527): protein Wnt-6 [K00445]
- WNT7B (481206): protein Wnt-7b isoform X4 [K00572]
- WNT7A (607180): protein Wnt-7a [K00572]
- WNT8B (486841): protein Wnt-8b [K00714]
- WNT8A (100855884): protein Wnt-8a isoform X2 [K00714]
- WNT9A (482209): protein Wnt-9a isoform X1 [K01064]
- WNT9B (490919): protein Wnt-9b [K01064]
- WNT10A (488528): protein Wnt-10a [K01357]
- WNT10B (486561): protein Wnt-10b [K01357]
- WNT11 (485183): protein Wnt-11 [K01384]
- WNT16 (612328): protein Wnt-16 isoform X3 [K01558]
- CER1 (611037): cerberus [K01645]
- NOTUM (483374): palmitoleoyl-protein carboxylesterase NOTUM [K19882; EC 3.1.1.98]
- WIF1 (481148): wnt inhibitory factor 1 isoform X1 [K01691]
- SOST (490948): sclerostin isoform X1 [K16834]
- DKK1 (609600): dickkopf-related protein 1 [K02165]
- DKK2 (478502): dickkopf-related protein 2 [K02165]
- DKK4 (607210): dickkopf-related protein 4 [K02165]
- SERPINF1 (611276): pigment epithelium-derived factor [K19614]
- SFRP1 (482844): secreted frizzled-related protein 1 [K02166]
- SFRP2 (475471): secreted frizzled-related protein 2 [K02176]
- FRZB (478827): secreted frizzled-related protein 3 [K25481]
- SFRP4 (483258): secreted frizzled-related protein 4 [K02185]
- SFRP5 (486826): secreted frizzled-related protein 5 isoform X3 [K02222]
- RSPO1 (608179): R-spondin-1 precursor [K19471]
- RSPO2 (482004): R-spondin-2 isoform X1 [K23097]
- RSPO3 (476287): R-spondin-3 isoform X3 [K23098]
- RSPO4 (485813): R-spondin-4 [K23099]
- LGR4 (476896): leucine-rich repeat-containing G-protein coupled receptor 4 isoform X5 [K04309]
- LGR5 (609478): leucine-rich repeat-containing G-protein coupled receptor 5 [K04308]
- LGR6 (490231): leucine-rich repeat-containing G-protein coupled receptor 6 isoform X3 [K08399]
- RNF43 (491114): E3 ubiquitin-protein ligase RNF43 isoform X1 [K15694; EC 2.3.2.27]
- ZNRF3 (486339): E3 ubiquitin-protein ligase ZNRF3 isoform X2 [K16273; EC 2.3.2.27]
- FZD1 (482294): frizzled-1 [K02432]
- FZD7 (488478): frizzled-7 [K02432]
- FZD2 (490937): frizzled-2 [K02235]
- FZD3 (486093): frizzled-3 isoform X1 [K02329]
- FZD4 (485149): frizzled-4 [K02354]
- FZD8 (487073): frizzled-8 [K02375]
- 119863906: LOW QUALITY PROTEIN: frizzled-5 [K02375]
- FZD6 (403610): frizzled-6 precursor [K02376]
- FZD10 (486232): frizzled-10 [K02842]
- FZD9 (489809): frizzled-9 [K02842]
- LRP6 (477692): low-density lipoprotein receptor-related protein 6 [K03068]
- LRP5 (100306933): low-density lipoprotein receptor-related protein 5 isoform X1 [K03068]
- BAMBI (487081): BMP and activin membrane-bound inhibitor homolog [K10162]
- APCDD1 (480209): protein APCDD1 [K25812]
- APCDD1L (611907): protein APCDD1-like [K25812]
- CSNK1E (474510): casein kinase I isoform X1 [K08960; EC 2.7.11.1]
- CCDC88C (480418): protein Daple isoform X1 [K25811]
- DVL3 (478650): segment polarity protein dishevelled homolog DVL-3 isoform X1 [K02353]
- DVL2 (489464): segment polarity protein dishevelled homolog DVL-2 isoform X4 [K02353]
- DVL1 (100855811): segment polarity protein dishevelled homolog DVL-1 isoform X2 [K02353]
- FRAT1 (486819): proto-oncogene FRAT1 [K03069]
- 106557930: LOW QUALITY PROTEIN: GSK-3-binding protein FRAT2-like [K03096]
- CSNK2A1 (477185): casein kinase II subunit alpha isoform X1 [K03097; EC 2.7.11.1]
- CSNK2A2 (478108): casein kinase II subunit alpha' isoform X1 [K03097; EC 2.7.11.1]
- CSNK2B (474844): casein kinase II subunit beta isoform X2 [K03115]
- NKD1 (487288): protein naked cuticle homolog 1 isoform X3 [K03213]
- NKD2 (488070): protein naked cuticle homolog 2 [K03213]
- CXXC4 (610189): CXXC-type zinc finger protein 4 [K03344]
- SENP2 (478661): sentrin-specific protease 2 isoform X4 [K03345; EC 3.4.22.68]
- GSK3B (478575): glycogen synthase kinase-3 beta isoform X13 [K03083; EC 2.7.11.26]
- CTNNB1 (477032): catenin beta-1 [K02105]
- AXIN1 (490099): axin-1 isoform X1 [K02157]
- AXIN2 (490903): axin-2 isoform X1 [K04385]
- APC (479139): adenomatous polyposis coli protein isoform X1 [K02085]
- APC2 (485084): adenomatous polyposis coli protein 2 isoform X3 [K02085]
- CSNK1A1 (479331): casein kinase I isoform X2 [K08957; EC 2.7.11.1]
- TCF7 (481506): LOW QUALITY PROTEIN: transcription factor 7 [K02620]
- TCF7L1 (612070): transcription factor 7-like 1 isoform X1 [K04490]
- TCF7L2 (486894): transcription factor 7-like 2 isoform X22 [K04491]
- LEF1 (478507): lymphoid enhancer-binding factor 1 isoform X1 [K04492]
- LZTS2 (486846): leucine zipper putative tumor suppressor 2 isoform X1 [K26471]
- CBY1 (481252): protein chibby homolog 1 [K23402]
- CHD8 (475401): chromodomain-helicase-DNA-binding protein 8 isoform X1 [K04494; EC 5.6.2.-]
- MCC (611208): colorectal mutant cancer protein isoform X2 [K26734]
- CCAR2 (486122): cell cycle and apoptosis regulator protein 2 isoform X1 [K25816]
- SIRT1 (489012): NAD-dependent protein deacetylase sirtuin-1 isoform X2 [K11411; EC 2.3.1.286]
- SOX17 (486955): transcription factor SOX-17 [K04495]
- CTBP2 (100684514): C-terminal-binding protein 2 isoform X4 [K04496; EC 1.1.1.428]
- TLE7 (479662): transducin-like enhancer protein 7 isoform X1 [K04497]
- TLE2 (100687252): transducin-like enhancer protein 2 isoform X3 [K04497]
- TLE3 (487624): transducin-like enhancer protein 3 isoform X1 [K04497]
- TLE1 (476314): transducin-like enhancer protein 1 isoform X1 [K04497]
- TLE4 (476317): transducin-like enhancer protein 4 isoform X1 [K04497]
- TLE6 (485066): transducin-like enhancer protein 6 isoform X4 [K04497]
- CTNND2 (488048): catenin delta-2 isoform X1 [K23491]
- CREBBP (479866): CREB-binding protein isoform X8 [K04498; EC 2.3.1.48]
- EP300 (100684945): histone acetyltransferase p300 isoform X1 [K04498; EC 2.3.1.48]
- RUVBL1 (476512): ruvB-like 1 [K04499; EC 5.6.2.4]
- SMAD4 (476196): mothers against decapentaplegic homolog 4 isoform X2 [K04501]
- SMAD3 (610902): mothers against decapentaplegic homolog 3 [K23605]
- MAP3K7 (102156745): mitogen-activated protein kinase kinase kinase 7 isoform X1 [K04427; EC 2.7.11.25]
- NLK (491160): serine/threonine-protein kinase NLK [K04468; EC 2.7.11.24]
- MYC (403924): myc proto-oncogene protein [K04377]
- JUN (609429): transcription factor AP-1 [K04448]
- FOSL1 (483724): fos-related antigen 1 [K04502]
- CCND1 (449028): G1/S-specific cyclin-D1 [K04503]
- CCND2 (611782): G1/S-specific cyclin-D2 [K10151]
- CCND3 (608847): G1/S-specific cyclin-D3 isoform X3 [K10152]
- CCN4 (482048): CCN family member 4 isoform X1 [K22471]
- PPARD (481756): peroxisome proliferator-activated receptor delta [K04504]
- MMP7 (489432): matrilysin precursor [K01397; EC 3.4.24.23]
- PSEN1 (403408): presenilin-1 isoform 1 [K04505; EC 3.4.23.-]
- PRKACA (403556): cAMP-dependent protein kinase catalytic subunit alpha [K04345; EC 2.7.11.11]
- PRKACB (479975): cAMP-dependent protein kinase catalytic subunit beta isoform X2 [K04345; EC 2.7.11.11]
- TP53 (403869): cellular tumor antigen p53 [K04451]
- SIAH1 (100856496): E3 ubiquitin-protein ligase SIAH1 isoform X1 [K04506; EC 2.3.2.27]
- CACYBP (480062): calcyclin-binding protein isoform X2 [K04507]
- SKP1 (474682): S-phase kinase-associated protein 1 [K03094]
- 111090648: S-phase kinase-associated protein 1-like [K03094]
- TBL1XR1 (488176): F-box-like/WD repeat-containing protein TBL1XR1 isoform X1 [K04508]
- TBL1X (611017): F-box-like/WD repeat-containing protein TBL1X [K04508]
- FBXW11 (479291): F-box/WD repeat-containing protein 11 isoform X5 [K03362]
- BTRC (486851): F-box/WD repeat-containing protein 1A isoform X2 [K03362]
- CUL1 (475512): cullin-1 [K03347]
- RBX1 (474494): E3 ubiquitin-protein ligase RBX1 isoform X2 [K03868; EC 2.3.2.32]
- GPC4 (492144): glypican-4 isoform X2 [K08110]
- ROR1 (489557): inactive tyrosine-protein kinase transmembrane receptor ROR1 isoform X1 [K05122; EC 2.7.10.1]
- ROR2 (484193): tyrosine-protein kinase transmembrane receptor ROR2 [K05123; EC 2.7.10.1]
- RYK (477074): tyrosine-protein kinase RYK isoform X3 [K05128; EC 2.7.10.1]
- VANGL1 (483133): vang-like protein 1 [K04510]
- VANGL2 (610037): vang-like protein 2 [K04510]
- PRICKLE2 (484699): prickle-like protein 2 isoform X11 [K04511]
- PRICKLE1 (100856007): prickle-like protein 1 [K04511]
- PRICKLE4 (481795): prickle-like protein 4 isoform X1 [K04511]
- PRICKLE3 (491874): prickle planar cell polarity protein 3 isoform X2 [K04511]
- INVS (442950): inversin [K19626]
- DAAM2 (481783): disheveled-associated activator of morphogenesis 2 isoform X1 [K04512]
- DAAM1 (490714): disheveled-associated activator of morphogenesis 1 isoform X1 [K04512]
- RHOA (403954): transforming protein RhoA [K04513]
- ROCK2 (482970): rho-associated protein kinase 2 isoform X1 [K17388; EC 2.7.11.39]
- RAC1 (403955): ras-related C3 botulinum toxin substrate 1 precursor [K04392]
- RAC2 (481271): ras-related C3 botulinum toxin substrate 2 [K07860]
- RAC3 (106559217): ras-related C3 botulinum toxin substrate 3 isoform X1 [K07861]
- MAPK8 (477746): mitogen-activated protein kinase 8 isoform X1 [K04440; EC 2.7.11.24]
- MAPK10 (478464): mitogen-activated protein kinase 10 isoform X1 [K04440; EC 2.7.11.24]
- MAPK9 (474652): mitogen-activated protein kinase 9 isoform X4 [K04440; EC 2.7.11.24]
- PLCB4 (477160): 1-phosphatidylinositol 4,5-bisphosphate phosphodiesterase beta-4 isoform X1 [K05858; EC 3.1.4.11]
- PLCB1 (485773): 1-phosphatidylinositol 4,5-bisphosphate phosphodiesterase beta-1 isoform X1 [K05858; EC 3.1.4.11]
- PLCB3 (476034): 1-phosphatidylinositol 4,5-bisphosphate phosphodiesterase beta-3 isoform X2 [K05858; EC 3.1.4.11]
- PLCB2 (100856190): 1-phosphatidylinositol 4,5-bisphosphate phosphodiesterase beta-2 isoform X1 [K05858; EC 3.1.4.11]
- CAMK2G (489050): calcium/calmodulin-dependent protein kinase type II subunit gamma isoform X1 [K04515; EC 2.7.11.17]
- CAMK2D (610764): calcium/calmodulin-dependent protein kinase type II subunit delta isoform X2 [K04515; EC 2.7.11.17]
- CAMK2A (612941): calcium/calmodulin-dependent protein kinase type II subunit alpha isoform X1 [K04515; EC 2.7.11.17]
- CAMK2B (482687): calcium/calmodulin-dependent protein kinase type II subunit beta isoform X1 [K04515; EC 2.7.11.17]
- PPP3CC (609027): serine/threonine-protein phosphatase 2B catalytic subunit gamma isoform isoform X3 [K04348; EC 3.1.3.16]
- PPP3CA (403486): serine/threonine-protein phosphatase 2B catalytic subunit alpha isoform [K04348; EC 3.1.3.16]
- PPP3CB (479248): serine/threonine-protein phosphatase 2B catalytic subunit beta isoform isoform X1 [K04348; EC 3.1.3.16]
- PPP3R1 (612559): calcineurin subunit B type 1 isoform X2 [K06268]
- PPP3R2 (610453): calcineurin subunit B type 2 isoform X5 [K06268]
- PRKCA (490904): protein kinase C alpha type isoform X1 [K02677; EC 2.7.11.13]
- PRKCB (489968): protein kinase C beta type isoform X1 [K02677, K19662; EC 2.7.11.13, 2.7.11.13]
- PRKCG (100855828): protein kinase C gamma type [K19663; EC 2.7.11.13]
- NFATC1 (483925): nuclear factor of activated T-cells, cytoplasmic 1 isoform X3 [K04446]
- NFATC2 (485930): nuclear factor of activated T-cells, cytoplasmic 2 isoform X1 [K17332]
- NFATC3 (479678): nuclear factor of activated T-cells, cytoplasmic 3 isoform X1 [K17333]
- NFATC4 (480272): nuclear factor of activated T-cells, cytoplasmic 4 isoform X2 [K17334]

Compounds on the reference map, across all species
Calcium cation

This pathway is Wnt signaling pathway - Canis lupus familiaris (dog).
KEGG pathway cfa04310
Class: Environmental Information Processing > Signal transduction

Wnt proteins are secreted morphogens that are required for basic developmental processes, such as cell-fate specification, progenitor-cell proliferation and the control of asymmetric cell division, in many different species and organs. There are at least three different Wnt pathways: the canonical pathway, the planar cell polarity (PCP) pathway and the Wnt/Ca2+ pathway. In the canonical Wnt pathway, the major effect of Wnt ligand binding to its receptor is the stabilization of cytoplasmic beta-catenin through inhibition of the bea-catenin degradation complex. Beta-catenin is then free to enter the nucleus and activate Wnt-regulated genes through its interaction with TCF (T-cell factor) family transcription factors and concomitant recruitment of coactivators. Planar cell polarity (PCP) signaling leads to the activation of the small GTPases RHOA (RAS homologue gene-family member A) and RAC1, which activate the stress kinase JNK (Jun N-terminal kinase) and ROCK (RHO-associated coiled-coil-containing protein kinase 1) and leads to remodelling of the cytoskeleton and changes in cell adhesion and motility. WNT-Ca2+ signalling is mediated through G proteins and phospholipases and leads to transient increases in cytoplasmic free calcium that subsequently activate the kinase PKC (protein kinase C) and CAMKII (calcium calmodulin mediated kinase II) and the phosphatase calcineurin.

Related pathways
- MAPK signaling pathway; Cell cycle; p53 signaling pathway; Ubiquitin mediated proteolysis; TGF-beta signaling pathway; Focal adhesion; Adherens junction; Alzheimer disease

References
- Hatsell S et al. Beta-catenin and Tcfs in mammary development and cancer. J Mammary Gland Biol Neoplasia 8:145-58 (2003) doi:10.1023/A:1025944723047
- Yang Y. Wnts and wing: Wnt signaling in vertebrate limb development and musculoskeletal morphogenesis. Birth Defects Res Part C Embryo Today 69:305-17 (2003) doi:10.1002/bdrc.10026
- Kalderon D. Similarities between the Hedgehog and Wnt signaling pathways. Trends Cell Biol 12:523-31 (2002) doi:10.1016/S0962-8924(02)02388-7
- Nusse R. Wnts and Hedgehogs: lipid-modified proteins and similarities in signaling mechanisms at the cell surface. Development 130:5297-305 (2003) doi:10.1242/dev.00821
- Jope RS and Johnson GV. The glamour and gloom of glycogen synthase kinase-3. Trends Biochem Sci 29:95-102 (2004) doi:10.1016/j.tibs.2003.12.004
- Veeman MT et al. A second canon. Functions and mechanisms of beta-catenin-independent Wnt signaling. Dev Cell 5:367-77 (2003) doi:10.1016/S1534-5807(03)00266-1
- Sun TQ et al. PAR-1 is a Dishevelled-associated kinase and a positive regulator of Wnt signalling. Nat Cell Biol 3:628-36 (2001) doi:10.1038/35083016
- Saito-Diaz K et al. The way Wnt works: Components and mechanism. Growth Factors 31:1-31 (2013) doi:10.3109/08977194.2012.752737
- Carethers JM. Intersection of transforming growth factor-beta and Wnt signaling pathways in colorectal cancer and metastasis. Gastroenterology 137:33-6 (2009) doi:10.1053/j.gastro.2009.05.011
- Lin Z et al. The pseudoreceptor BMP and activin membrane-bound inhibitor positively modulates Wnt/beta-catenin signaling. J Biol Chem 283:33053-8 (2008) doi:10.1074/jbc.M804039200
- Niehrs C. The complex world of WNT receptor signalling. Nat Rev Mol Cell Biol 13:767-79 (2012) doi:10.1038/nrm3470
- Abou Ziki MD and Mani A. Wnt signaling, a novel pathway regulating blood pressure? State of the art review. Atherosclerosis 262:171-178 (2017) doi:10.1016/j.atherosclerosis.2017.05.001
- He Y et al. delta-Catenin interacts with LEF-1 and negatively regulates its transcriptional activity. Cell Biol Int 39:954-61 (2015) doi:10.1002/cbin.10465
- Esaki N et al. The Daple-CK1epsilon complex regulates Dvl2 phosphorylation and canonical Wnt signaling. Biochem Biophys Res Commun 532:406-413 (2020) doi:10.1016/j.bbrc.2020.08.066
- Yiew NKH et al. A novel role for the Wnt inhibitor APCDD1 in adipocyte differentiation: Implications for diet-induced obesity. J Biol Chem 292:6312-6324 (2017) doi:10.1074/jbc.M116.758078
